# Enzyme classification > EC_4 lyases > EC_4 > 4 carbon-sulfur lyase

Organism: Arabidopsis thaliana
Source: MapMan bin assignment (Mercator4 X4, Ensembl Plants 39)

Genes assigned to this bin (2):
- ACS10 (ACC synthase 10)
- ACS12 (1-amino-cyclopropane-1-carboxylate synthase 12)

Identifier: 50.4.4
Parent bin: Enzyme classification > EC_4 lyases
